Ribosome 50S subunit in Mongoliitalea daihaiensis X100-76

Genome GCF_021596945.1 (Bacteroidota); 32 of 33 orthologous groups present.

- RplA, Ribosomal protein L1 (COG0081): IPZ59_RS09080 (WP_236139539.1, 232 aa)
- RplB, Ribosomal protein L2 (COG0090): IPZ59_RS09145 (WP_236139549.1, 274 aa)
- RplC, Ribosomal protein L3 (COG0087): IPZ59_RS09130 (WP_236139546.1, 210 aa)
- RplD, Ribosomal protein L4 (COG0088): IPZ59_RS09135 (WP_236139547.1, 208 aa)
- RplE, Ribosomal protein L5 (COG0094): IPZ59_RS09190 (WP_236139555.1, 185 aa)
- RplF, Ribosomal protein L6P/L9E (COG0097): IPZ59_RS09205 (WP_236139557.1, 185 aa)
- RplI, Ribosomal protein L9 (COG0359): IPZ59_RS17070 (WP_236137259.1, 147 aa)
- RplJ, Ribosomal protein L10 (COG0244): IPZ59_RS09085 (WP_236139540.1, 178 aa)
- RplK, Ribosomal protein L11 (COG0080): IPZ59_RS09075 (WP_236139538.1, 147 aa)
- RplL, Ribosomal protein L7/L12 (COG0222): IPZ59_RS09090 (WP_236139541.1, 125 aa), IPZ59_RS14985 (WP_236136855.1, 492 aa)
- RplM, Ribosomal protein L13 (COG0102): IPZ59_RS01310 (WP_236138085.1, 147 aa)
- RplN, Ribosomal protein L14 (COG0093): IPZ59_RS09180 (WP_189585973.1, 122 aa)
- RplO, Ribosomal protein L15 (COG0200): IPZ59_RS09225 (WP_236139560.1, 148 aa)
- RplP, Ribosomal protein L16/L10AE (COG0197): IPZ59_RS09165 (WP_189585965.1, 139 aa)
- RplQ, Ribosomal protein L17 (COG0203): IPZ59_RS09270 (WP_236139567.1, 163 aa)
- RplR, Ribosomal protein L18 (COG0256): IPZ59_RS09210 (WP_236139558.1, 116 aa)
- RplS, Ribosomal protein L19 (COG0335): IPZ59_RS01880 (WP_236138189.1, 121 aa)
- RplT, Ribosomal protein L20 (COG0292): IPZ59_RS15640 (WP_236136982.1, 114 aa)
- RplU, Ribosomal protein L21 (COG0261): IPZ59_RS02120 (WP_189579618.1, 103 aa)
- RplV, Ribosomal protein L22 (COG0091): IPZ59_RS09155 (WP_236139550.1, 128 aa)
- RplW, Ribosomal protein L23 (COG0089): IPZ59_RS09140 (WP_236139548.1, 95 aa)
- RplX, Ribosomal protein L24 (COG0198): IPZ59_RS09185 (WP_236139554.1, 114 aa)
- RplY, Ribosomal protein L25 (general stress protein Ctc) (COG1825): IPZ59_RS11090 (WP_236136115.1, 190 aa)
- RpmA, Ribosomal protein L27 (COG0211): IPZ59_RS02115 (WP_189579619.1, 86 aa)
- RpmB, Ribosomal protein L28 (COG0227): IPZ59_RS07970 (WP_236139341.1, 80 aa)
- RpmC, Ribosomal protein L29 (COG0255): IPZ59_RS09170 (WP_236139552.1, 64 aa)
- RpmD, Ribosomal protein L30/L7E (COG1841): IPZ59_RS09220 (WP_236139559.1, 59 aa)
- RpmE, Ribosomal protein L31 (COG0254): IPZ59_RS01065 (WP_236138040.1, 81 aa)
- RpmF, Ribosomal protein L32 (COG0333): IPZ59_RS17435 (WP_189586132.1, 63 aa)
- RpmH, Ribosomal protein L34 (COG0230): IPZ59_RS08490 (WP_189586598.1, 52 aa)
- RpmI, Ribosomal protein L35 (COG0291): IPZ59_RS15645 (WP_236136983.1, 65 aa)
- RpmJ, Ribosomal protein L36 (COG0257): IPZ59_RS09245 (WP_014772314.1, 38 aa)
Not found in this genome: RpmG (COG0267)
